Oryzalexin S biosynthesis

Organism: Arabidopsis halleri
Source: Plant Reactome R-AHA-1119521; GO: diterpene phytoalexin biosynthetic process (GO:0051502)

Inferred computationally, by protein orthology, from the curated rice pathway; names of forms and residue numbers follow that pathway's proteins.

Parent pathway: Secondary metabolism

Steps:

1. syn-copalyl diphosphate->stemar-13-ene
Inputs: syn-copalyl diphosphate
Outputs: stemar-13-ene
Location: plastid stroma
Catalysed by: g01513
Where:
  syn-copalyl diphosphate = 5alpha,9beta,10alpha-labda-8(20),13-dien-15-yl diphosphate

Members (1): g01513